One subsystem of Photobacterium_phosphoreum_MAG_01_testmultiplegenomes (TheMEMOLab/SalmonMicrobialGenomeAtlas_SMGA), a genome-scale metabolic model of Photobacterium phosphoreum: 20 reactions and 18 genes.

reaction | equation | compartment | EC | gene rule | PMID
(R)-2,3-Dihydroxy-3-methylpentanoate:NADP+ oxidoreductase | (R)-2,3-Dihydroxy-3-methylpentanoate + NADP+ ⇌ (R)-3-Hydroxy-3-methyl-2-oxopentanoate + H+ + NADPH | cytosol | - | Photobacterium_phosphoreum_MAG_01__testmultiplegenomes.RAST.CDS.1348 | -
dihydroxy-acid dehydratase (2,3-dihydroxy-3-methylbutanoate) | (R)-2,3-Dihydroxy-3-methylbutanoate → 3-methyl-2-oxobutanoate + H2O | cytosol | 4.2.1.9 | Photobacterium_phosphoreum_MAG_01__testmultiplegenomes.RAST.CDS.1045 or Photobacterium_phosphoreum_MAG_01__testmultiplegenomes.RAST.CDS.900 | -
3-methyl-2-oxobutanoate synthase | 3-Carboxy-3-hydroxy-4-methylpentanoate + CoA + H+ ⇌ 3-methyl-2-oxobutanoate + Acetyl-CoA + H2O | cytosol | - | Photobacterium_phosphoreum_MAG_01__testmultiplegenomes.RAST.CDS.1092 | -
Valine Transaminase | 2-Oxoglutarate + L-valine ⇌ 3-methyl-2-oxobutanoate + L-glutamate | cytosol | 2.6.1.42, 2.6.1.6 | Photobacterium_phosphoreum_MAG_01__testmultiplegenomes.RAST.CDS.901 | -
Valine-pyruvate aminotransferase, reversible | Pyruvate + L-valine ⇌ 3-methyl-2-oxobutanoate + L-alanine | cytosol | 2.6.1.66 | Photobacterium_phosphoreum_MAG_01__testmultiplegenomes.RAST.CDS.864 | -
Isoleucine Transaminase | 2-Oxoglutarate + L-isoleucine ⇌ 3-methyl-2-oxopentanoate + L-glutamate | cytosol | 2.6.1.42 | Photobacterium_phosphoreum_MAG_01__testmultiplegenomes.RAST.CDS.901 | -
Leucine Transaminase | 2-Oxoglutarate + L-leucine ⇌ 4-methyl-2-oxopentanoate + L-glutamate | cytosol | 2.6.1.42, 2.6.1.6, 2.6.1.67 | Photobacterium_phosphoreum_MAG_01__testmultiplegenomes.RAST.CDS.901 | -
Dihydroxy-acid dehydratase (2,3-dihydroxy-3-methylpentanoate) | (R)-2,3-Dihydroxy-3-methylpentanoate → 3-methyl-2-oxopentanoate + H2O | cytosol | 4.2.1.9 | Photobacterium_phosphoreum_MAG_01__testmultiplegenomes.RAST.CDS.900 or Photobacterium_phosphoreum_MAG_01__testmultiplegenomes.RAST.CDS.1045 | -
3 hydroxyisobutyrate dehydrogenase | 3-hydroxy-2-methylpropanoate + NAD+ → 2-methyl-3-oxopropanoate + H+ + NADH | cytosol | - | Photobacterium_phosphoreum_MAG_01__testmultiplegenomes.RAST.CDS.854 | -
(2R,3S)-3-methylmalate:NAD+ oxidoreductase | D-erythro-3-Methylmalate + NAD+ → 2-Oxobutanoate + CO2 + NADH | cytosol | - | Photobacterium_phosphoreum_MAG_01__testmultiplegenomes.RAST.CDS.1093 | -
(S)-2-Aceto-2-hydroxybutanoate pyruvate-lyase (carboxylating) | 2-Oxobutanoate + Hydroxy ethyl Thiamin diphosphate ⇌ (S)-2-Aceto-2-hydroxybutanoate + Thiamine diphosphate | cytosol | - | (Photobacterium_phosphoreum_MAG_01__testmultiplegenomes.RAST.CDS.1087 or Photobacterium_phosphoreum_MAG_01__testmultiplegenomes.RAST.CDS.902 or Photobacterium_phosphoreum_MAG_01__testmultiplegenomes.RAST.CDS.1044) and (Photobacterium_phosphoreum_MAG_01__testmultiplegenomes.RAST.CDS.1088 or Photobacterium_phosphoreum_MAG_01__testmultiplegenomes.RAST.CDS.1043 or Photobacterium_phosphoreum_MAG_01__testmultiplegenomes.RAST.CDS.903) | -
pyruvatethiamin diphosphate acetaldehydetransferase | H+ + Pyruvate + Thiamine diphosphate → CO2 + Hydroxy ethyl Thiamin diphosphate | cytosol | - | ((Photobacterium_phosphoreum_MAG_01__testmultiplegenomes.RAST.CDS.1088 or Photobacterium_phosphoreum_MAG_01__testmultiplegenomes.RAST.CDS.1043 or Photobacterium_phosphoreum_MAG_01__testmultiplegenomes.RAST.CDS.903) and (Photobacterium_phosphoreum_MAG_01__testmultiplegenomes.RAST.CDS.1044 or Photobacterium_phosphoreum_MAG_01__testmultiplegenomes.RAST.CDS.1087 or Photobacterium_phosphoreum_MAG_01__testmultiplegenomes.RAST.CDS.902)) or Photobacterium_phosphoreum_MAG_01__testmultiplegenomes.RAST.CDS.1179 | -
Lipoamide synthase | S-Acetyldihydrolipoamide + Thiamine diphosphate → Hydroxy ethyl Thiamin diphosphate + lipoamide | cytosol | - | Photobacterium_phosphoreum_MAG_01__testmultiplegenomes.RAST.CDS.1179 | -
3-isopropylmalate dehydrogenase (EC 1.1.1.85) | 3-Carboxy-2-hydroxy-4-methylpentanoate + NAD+ ⇌ 3-Carboxy-4-methyl-2-oxopentanoate + H+ + NADH | cytosol | - | Photobacterium_phosphoreum_MAG_01__testmultiplegenomes.RAST.CDS.1093 | -
2-Oxo-4-methyl-3-carboxypentanoate decarboxylation | 3-Carboxy-4-methyl-2-oxopentanoate + H+ → 4-methyl-2-oxopentanoate + CO2 | cytosol | 1.1.1.85 | - | -
3-isopropylmalate dehydratase | 3-Carboxy-2-hydroxy-4-methylpentanoate ⇌ 2-Isopropylmaleate + H2O | cytosol | 4.2.1.33 | Photobacterium_phosphoreum_MAG_01__testmultiplegenomes.RAST.CDS.1095 or (Photobacterium_phosphoreum_MAG_01__testmultiplegenomes.RAST.CDS.1095 and Photobacterium_phosphoreum_MAG_01__testmultiplegenomes.RAST.CDS.1094) or Photobacterium_phosphoreum_MAG_01__testmultiplegenomes.RAST.CDS.1094 | -
2-isopropylmalate hydratase | 2-Isopropylmaleate + H2O ⇌ 3-Carboxy-3-hydroxy-4-methylpentanoate | cytosol | 4.2.1.33 | Photobacterium_phosphoreum_MAG_01__testmultiplegenomes.RAST.CDS.1095 or (Photobacterium_phosphoreum_MAG_01__testmultiplegenomes.RAST.CDS.1094 and Photobacterium_phosphoreum_MAG_01__testmultiplegenomes.RAST.CDS.1095) or Photobacterium_phosphoreum_MAG_01__testmultiplegenomes.RAST.CDS.1094 | -
ketol-acid reductoisomerase (2,3-dihydroxy-3-methylbutanoate) | (R)-2,3-Dihydroxy-3-methylbutanoate + NADP+ ⇌ (S)-2-Acetolactate + H+ + NADPH | cytosol | 1.1.1.383, 1.1.1.86 | Photobacterium_phosphoreum_MAG_01__testmultiplegenomes.RAST.CDS.1348 | -
ketol-acid reductoisomerase (2,3-dihydroxy-3-methylbutanoate) | (R)-2,3-Dihydroxy-3-methylbutanoate + NADP+ ⇌ 2-Oxo-3-hydroxyisovalerate + H+ + NADPH | cytosol | - | Photobacterium_phosphoreum_MAG_01__testmultiplegenomes.RAST.CDS.1348 | -
2-Methylacetyl-CoA thiolase | 2-methylacetoacetyl-CoA(4-) + CoA → Acetyl-CoA + Propanoyl-CoA | cytosol | 2.3.1.16, 2.3.1.9 | Photobacterium_phosphoreum_MAG_01__testmultiplegenomes.RAST.CDS.855 | -

Subsystem: Valine, leucine, and isoleucine metabolism